Folate biosynthesis in Hafnia alvei FB1

Genome GCF_000597785.2 (Gammaproteobacteria); 8 of 9 orthologous groups present.

- FolE, GTP cyclohydrolase I (COG0302; EC 3.5.4.16): AT03_RS07460 (WP_025800810.1, 220 aa)
  GTP + H2O = 7,8-dihydroneopterin 3'-triphosphate + formate + H(+)
- NIF3, GTP cyclohydrolase II (COG0327; EC 3.5.4.16): AT03_RS06800 (WP_025800695.1, 247 aa)
  GTP + H2O = 7,8-dihydroneopterin 3'-triphosphate + formate + H(+)
- PhoA, Alkaline phosphatase (COG1785; EC 3.1.3.1): AT03_RS04730 (WP_046449072.1, 484 aa)
  a phosphate monoester + H2O = an alcohol + phosphate
- FolB, Dihydroneopterin aldolase (COG1539; EC 4.1.2.25): AT03_RS03935 (WP_025799021.1, 118 aa), AT03_RS14855 (WP_025797842.1, 125 aa)
  7,8-dihydroneopterin = 6-hydroxymethyl-7,8-dihydropterin + glycolaldehyde
- FolK, 7,8-dihydro-6-hydroxymethylpterin-pyrophosphokinase (COG0801; EC 2.7.6.3): AT03_RS17740 (WP_025800276.1, 159 aa)
  6-hydroxymethyl-7,8-dihydropterin + ATP = (7,8-dihydropterin-6-yl)methyl diphosphate + AMP + H(+)
- FolP, Dihydropteroate synthase (COG0294; EC 2.5.1.15): AT03_RS03455 (WP_025798846.1, 277 aa)
  (7,8-dihydropterin-6-yl)methyl diphosphate + 4-aminobenzoate = 7,8-dihydropteroate + diphosphate
- FolC, Folylpolyglutamate synthase/Dihydrofolate synthase (COG0285; EC 6.3.2.12;EC 6.3.2.17): AT03_RS14910 (WP_025797820.1, 424 aa)
  7,8-dihydropteroate + L-glutamate + ATP = 7,8-dihydrofolate + ADP + phosphate + H(+); (6S)-5,6,7,8-tetrahydrofolyl-(gamma-L-Glu)(n) + L-glutamate + ATP = (6S)-5,6,7,8-tetrahydrofolyl-(gamma-L-Glu)(n+1) + ADP + phosphate + H(+)
- FolA, Dihydrofolate reductase (COG0262; EC 1.5.1.3): AT03_RS18390 (WP_025801433.1, 160 aa)
  (6S)-5,6,7,8-tetrahydrofolate + NADP(+) = 7,8-dihydrofolate + NADPH + H(+)
Not found in this genome: FolE2 (COG1469)
